MapMan bin: Chromatin organisation > DNA methylation > RNA-directed DNA methylation (RdDM) pathway > ribonuclease (RTL2)
Species: Triticum aestivum
Database: MapMan bin assignment (PLAZA 5.0)
Identifier: 12.5.1.12
Parent bin: Chromatin organisation > DNA methylation > RNA-directed DNA methylation (RdDM) pathway

Genes assigned to this bin (8):
LOC123149507 LOC123169825 LOC123164865 LOC123149510 LOC123162648 LOC123169533 LOC123161444 TraesCS7A03G1247700
